One subsystem of EMBL GEMs Citreicella thiooxidans DSM 10146, a genome-scale metabolic model of Citreicella thiooxidans DSM 10146: 3 reactions and 4 genes.
The model file names no subsystems; reactions are grouped by the subsystem or pathway that their identifiers have in BiGG, VMH, KEGG or MetaCyc, so a group may be only a fragment of its pathway.

1. Alcohol dehydrogenase  glycerol  NADP, EC 1.1.1.72
   D-Glyceraldehyde + H+ + Nicotinamide adenine dinucleotide phosphate - reduced -> Glycerol + Nicotinamide adenine dinucleotide phosphate  (cytosol)
   Genes: BLQ77_RS10970

2. Dihydroxyacetone kinase, EC 2.7.1.29
   ATP + Dihydroxyacetone -> ADP + Dihydroxyacetone phosphate + H+  (cytosol)
   Genes: BLQ77_RS00060

3. D-Glyceraldehyde dehydrogenase, EC 1.2.1.3
   D-Glyceraldehyde + H2O + Nicotinamide adenine dinucleotide -> (R)-Glycerate + 2 H+ + Nicotinamide adenine dinucleotide - reduced  (cytosol)
   Genes: adh or BLQ77_RS23470

Genes: BLQ77_RS10970, BLQ77_RS00060, adh, BLQ77_RS23470

Subsystem: Glycerolipid metabolism